One subsystem of Path2Models BMID000000141232, a genome-scale metabolic model of Burkholderia vietnamiensis (strain G4 / LMG 22486): 14 reactions and 31 genes.
The model assigns no subsystems; reactions are grouped by the KEGG pathway of their KEGG reaction, so a group may be only a fragment of its pathway. Arrows are two-way because the pipeline did not curate directions.

1. R07671, EC 2.7.1.69
   ascorbate + Protein N(pi)-phospho-L-histidine ⇌ Protein histidine + L-ascorbate-6-phosphate  (intracellular)
   Genes: Bcep1808_2962

2. R03277, EC 4.1.2.20
   pyruvate + 2-hydroxy-3-oxopropanoate ⇌ 2-dehydro-3-deoxy-D-glucarate(2-)  (intracellular)
   Genes: Bcep1808_3200 or MetaCyc_GJNA_3273_MONOMER or MetaCyc_GJNA_4890_MONOMER

3. D-glucarate hydro-lyase, EC 4.2.1.40
   H2O + 2-dehydro-3-deoxy-D-glucarate(2-) ⇌ D-glucarate  (intracellular)
   Genes: Bcep1808_0280 or Bcep1808_1081

4. D-Glucarate hydro-lyase, EC 4.2.1.40
   H2O + 5-dehydro-4-deoxy-D-glucarate(2-) ⇌ D-glucarate  (intracellular)
   Genes: Bcep1808_0280 or Bcep1808_1081 or MetaCyc_GJNA_285_MONOMER

5. D-Glucuronolactone:NAD+ oxidoreductase, EC 1.2.1.3
   3 H(+) + NADH(2-) + D-glucarate ⇌ D-glucurono-6,3-lactone + 2 H2O + NAD(+)  (intracellular)
   Genes: Bcep1808_0140 or Bcep1808_2504 or Bcep1808_3523 or Bcep1808_6684

6. UDP-glucose:NAD+ 6-oxidoreductase, EC 1.1.1.22
   H2O + UDP-D-glucose(2-) + 2 NAD(+) ⇌ 3 H(+) + 2 NADH(2-) + UDP-alpha-D-glucuronate(3-)  (intracellular)
   Genes: Bcep1808_0972 or Bcep1808_4202 or Bcep1808_6511 or MetaCyc_GJNA_1003_MONOMER or MetaCyc_GJNA_4283_MONOMER or MetaCyc_GJNA_6600_MONOMER

7. L-Arabinose:NAD+ 1-oxidoreductase, EC 1.1.1.46
   H(+) + NADH(2-) + L-arabinono-1,4-lactone ⇌ L-arabinopyranose + NAD(+)  (intracellular)
   Genes: Bcep1808_3835

8. 5-Dehydro-4-deoxy-D-glucarate tartronate-semialdehyde-lyase, EC 4.1.2.20
   pyruvate + 2-hydroxy-3-oxopropanoate ⇌ 5-dehydro-4-deoxy-D-glucarate(2-)  (intracellular)
   Genes: Bcep1808_3200 or MetaCyc_GJNA_3273_MONOMER or MetaCyc_GJNA_4890_MONOMER

9. galactarate hydro-lyase (5-dehydro-4-deoxy-D-glucarate-forming), EC 4.2.1.42
   H2O + 5-dehydro-4-deoxy-D-glucarate(2-) ⇌ D-galactarate  (intracellular)
   Genes: Bcep1808_3560 or MetaCyc_GJNA_3641_MONOMER

10. 5-Dehydro-4-deoxy-D-glucarate hydro-lyase (decarboxylating), EC 4.2.1.41
   H(+) + 5-dehydro-4-deoxy-D-glucarate(2-) ⇌ CO(2) + H2O + 2,5-dioxopentanoate  (intracellular)
   Genes: Bcep1808_3561 or MetaCyc_GJNA_3642_MONOMER

11. 2,5-dioxopentanoate:NADP+ 5-oxidoreductase, EC 1.2.1.-, 1.2.1.26, 1.2.1.3
   H2O + NADP(+) + 2,5-dioxopentanoate ⇌ 2 H(+) + 2-oxoglutarate + NADPH  (intracellular)
   Genes: Bcep1808_0140 or Bcep1808_2504 or Bcep1808_3523 or Bcep1808_6684 or MetaCyc_GJNA_3643_MONOMER or MetaCyc_GJNA_5046_MONOMER or MetaCyc_GJNA_4783_MONOMER

12. 2-Dehydro-3-deoxy-L-arabinonate hydro-lyase, EC 4.2.1.43
   H2O + 2,5-dioxopentanoate ⇌ 2-dehydro-3-deoxy-L-arabinonate  (intracellular)
   Genes: Bcep1808_3834 or MetaCyc_GJNA_3915_MONOMER

13. L-Arabinonate hydro-lyase, EC 4.2.1.25
   L-arabinonate ⇌ 2-dehydro-3-deoxy-L-arabinonate + H2O  (intracellular)
   Genes: Bcep1808_3832 or MetaCyc_GJNA_3913_MONOMER

14. L-Arabinono-1,4-lactone lactonohydrolase, EC 3.1.1.15
   H(+) + L-arabinonate ⇌ L-arabinono-1,4-lactone + H2O  (intracellular)
   Genes: Bcep1808_3839 or MetaCyc_GJNA_3920_MONOMER

Genes: Bcep1808_0972, Bcep1808_4202, Bcep1808_6511, MetaCyc_GJNA_1003_MONOMER, MetaCyc_GJNA_4283_MONOMER, MetaCyc_GJNA_6600_MONOMER, Bcep1808_0140, Bcep1808_2504, Bcep1808_3523, Bcep1808_6684, MetaCyc_GJNA_3643_MONOMER, MetaCyc_GJNA_5046_MONOMER, MetaCyc_GJNA_4783_MONOMER, Bcep1808_2962, Bcep1808_3200, MetaCyc_GJNA_3273_MONOMER, MetaCyc_GJNA_4890_MONOMER, Bcep1808_0280, Bcep1808_1081, MetaCyc_GJNA_285_MONOMER, Bcep1808_3560, MetaCyc_GJNA_3641_MONOMER, Bcep1808_3561, MetaCyc_GJNA_3642_MONOMER, Bcep1808_3834, MetaCyc_GJNA_3915_MONOMER, Bcep1808_3832, MetaCyc_GJNA_3913_MONOMER, Bcep1808_3835, Bcep1808_3839, MetaCyc_GJNA_3920_MONOMER

Subsystem: Ascorbate and aldarate metabolism